EMBL GEMs Acidihalobacter prosperus V6: Arginine and proline metabolism
Organism: Acidihalobacter prosperus V6
30 reactions and 28 genes.
The model file names no subsystems; reactions are grouped by the subsystem or pathway that their identifiers have in BiGG, VMH, KEGG or MetaCyc, so a group may be only a fragment of its pathway.

1. Acetylornithine deacetylase, EC 3.5.1.16
   N2-Acetyl-L-ornithine + H2O -> Acetate + Ornithine  (cytosol)
   Genes: WP_070073223.1

2. Ornithine carbamoyltransferase, EC 2.1.3.3
   Carbamoyl phosphate + Ornithine <-> L-Citrulline + H+ + Phosphate  (cytosol)
   Genes: WP_070073245.1

3. Argininosuccinate synthase, EC 6.3.4.5
   L-Aspartate + ATP + L-Citrulline -> AMP + N(omega)-(L-Arginino)succinate + H+ + Diphosphate  (cytosol)
   Genes: WP_070073235.1

4. Argininosuccinate lyase, EC 4.3.2.1
   N(omega)-(L-Arginino)succinate <-> L-Arginine + Fumarate  (cytosol)
   Genes: WP_070071274.1

5. Arginine decarboxylase, EC 4.1.1.19
   L-Arginine + H+ -> Agmatine + CO2  (cytosol)
   Genes: WP_070071540.1

6. Agmatinase, EC 3.5.3.11
   Agmatine + H2O -> Putrescine + Urea  (cytosol)
   Genes: WP_065089473.1

7. Putrescine Transaminase, EC 2.6.1.82
   2-Oxoglutarate + Putrescine -> 4-Aminobutanal + L-Glutamate  (cytosol)
   Genes: WP_083250652.1

8. N-acetylglutamate synthase, EC 2.3.1.1
   Acetyl-CoA + L-Glutamate -> N-Acetyl-L-glutamate + CoA + H+  (cytosol)
   Genes: WP_070073224.1 or WP_070073437.1

9. Acetylglutamate kinase, EC 2.7.2.8
   N-Acetyl-L-glutamate + ATP -> N-Acetyl-L-glutamyl 5-phosphate + ADP  (cytosol)
   Genes: WP_070073745.1

10. N-acetyl-g-glutamyl-phosphate reductase, EC 1.2.1.38
   N-Acetyl-L-glutamate 5-semialdehyde + NADP+ + Phosphate <-> N-Acetyl-L-glutamyl 5-phosphate + H+ + NADPH  (cytosol)
   Genes: WP_070074139.1

11. Acetylornithine transaminase, EC 2.6.1.11
   N2-Acetyl-L-ornithine + 2-Oxoglutarate <-> N-Acetyl-L-glutamate 5-semialdehyde + L-Glutamate  (cytosol)
   Genes: WP_070073244.1 or WP_083250652.1

12. N-acetylornithine deacetylase
   N-Acetyl-L-glutamate 5-semialdehyde + H2O -> Acetate + L-Glutamate 5-semialdehyde  (cytosol)
   Genes: WP_070073223.1

13. L-glutamate 5-semialdehyde dehydratase (spontaneous)
   L-Glutamate 5-semialdehyde -> 1-Pyrroline-5-carboxylate + H+ + H2O  (cytosol)
   Genes: none (spontaneous)

14. Pyrroline-5-carboxylate reductase, EC 1.5.1.2
   1-Pyrroline-5-carboxylate + 2 H+ + NADPH -> NADP+ + L-Proline  (cytosol)
   Genes: WP_070074179.1

15. Glutamate 5-kinase, EC 2.7.2.11
   ATP + L-Glutamate -> ADP + L-Glutamate 5-phosphate  (cytosol)
   Genes: WP_070071355.1

16. Glutamate-5-semialdehyde dehydrogenase, EC 1.2.1.41
   L-Glutamate 5-phosphate + H+ + NADPH -> L-Glutamate 5-semialdehyde + NADP+ + Phosphate  (cytosol)
   Genes: WP_070074112.1

17. 2-keto-4-methylthiobutyrate transamination, EC 2.6.1.5, 2.6.1.57
   L-Glutamate + 2-keto-4-methylthiobutyrate -> 2-Oxoglutarate + L-Methionine  (cytosol)
   Genes: WP_038092935.1

18. Ornithine transaminase, EC 2.6.1.13
   2-Oxoglutarate + Ornithine -> L-Glutamate + L-Glutamate 5-semialdehyde  (cytosol)
   Genes: WP_083250652.1

19. Spermidine synthase, EC 2.5.1.16
   S-Adenosylmethioninamine + Putrescine -> 5-Methylthioadenosine + H+ + Spermidine  (cytosol)
   Genes: WP_070071539.1

20. 5  methylthioadenosine phosphorylase, EC 2.4.2.28
   5-Methylthioadenosine + Phosphate -> Adenine + 5-Methylthio-5-deoxy-D-ribose 1-phosphate  (cytosol)
   Genes: WP_070072631.1

21. 5-methylthioribose-1-phosphate isomerase, EC 5.3.1.23
   5-Methylthio-5-deoxy-D-ribose 1-phosphate <-> 5-Methylthio-5-deoxy-D-ribulose 1-phosphate  (cytosol)
   Genes: WP_070072773.1

22. 5-Methylthio-5-deoxy-D-ribulose 1-phosphate dehydratase, EC 4.2.1.109
   5-Methylthio-5-deoxy-D-ribulose 1-phosphate -> H2O + 2,3-diketo-5-methylthio-1-phosphopentane  (cytosol)

23. 2 3 diketo 5 methylthio 1 phosphopentane degradation reaction
   3 H2O + 2,3-diketo-5-methylthio-1-phosphopentane -> Formate + 6 H+ + Phosphate + 2-keto-4-methylthiobutyrate  (cytosol)

24. Ornithine cyclodeaminase, EC 4.3.1.12
   Ornithine -> Ammonium + L-Proline  (cytosol)
   Genes: WP_070071837.1

25. Adenosylmethionine decarboxylase, EC 4.1.1.50
   S-Adenosyl-L-methionine + H+ -> S-Adenosylmethioninamine + CO2  (cytosol)
   Genes: WP_070073582.1

26. Aminopeptidase (pro-gly)
   H2O + L-Prolinylglycine -> Glycine + L-Proline  (cytosol)
   Genes: WP_070072296.1 or WP_070073161.1 or WP_083250992.1

27. Arginine decarboxylase, EC 4.1.1.19
   L-Arginine + H+ -> Agmatine + CO2  (periplasm)
   Genes: WP_070071540.1

28. Carbamoyl-phosphate synthase (glutamine-hydrolysing), EC 6.3.5.5
   2 ATP + L-Glutamine + H2O + Bicarbonate -> 2 ADP + Carbamoyl phosphate + L-Glutamate + 2 H+ + Phosphate  (cytosol)
   Genes: WP_070072883.1 or WP_070072884.1 or (WP_070072883.1 and WP_070072884.1)

29. Succinate-semialdehyde dehydrogenase (NAD), EC 1.2.1.24
   H2O + NAD+ + Succinic semialdehyde -> 2 H+ + NADH + Succinate  (cytosol)
   Genes: WP_070071834.1 or WP_070071864.1

30. Succinate-semialdehyde dehydrogenase (NADP), EC 1.2.1.79
   H2O + NADP+ + Succinic semialdehyde -> 2 H+ + NADPH + Succinate  (cytosol)
   Genes: WP_070071834.1 or WP_070071864.1